Carbohydrate metabolism > sorbitol metabolism
Oryza sativa ssp. indica, MapMan bin assignment (PLAZA 5.0)

Identifier: 3.5
Parent bin: Carbohydrate metabolism
Child terms with annotated genes: Carbohydrate metabolism > sorbitol metabolism > aldose 6-phosphate reductase (1); Carbohydrate metabolism > sorbitol metabolism > sorbitol dehydrogenase (1)

Carbohydrate metabolism > sorbitol metabolism > aldose 6-phosphate reductase (1):
OsR498G0202874200.01

Carbohydrate metabolism > sorbitol metabolism > sorbitol dehydrogenase (1):
- OsR498G0816565700.01
